DUMP biosynthesis in Acidimicrobium ferrooxidans DSM 10331

Class: Pyrimidine metabolism. Proteins placed by automatic annotation (unreviewed entries).

Sub-pathway: dUMP from dCTP
Step 1 of 1: dCTP deaminase (dUMP-forming) (EC 3.5.4.30). Genes: dcd (Afer_0052, C7M1H8)
  dCTP + 2 H2O = dUMP + NH4(+) + diphosphate [RHEA:19205]
